MapMan bin: Redox homeostasis > thiol-based redox regulation > thioredoxin reductase activities > NADPH-dependent thioredoxin reductase *(NTRC)
Species: Solanum tuberosum
Database: MapMan bin assignment (Mercator4 v7, UniTato)
Identifier: 9.3.1.1
Parent bin: Redox homeostasis > thiol-based redox regulation > thioredoxin reductase activities

Genes assigned to this bin (4):
- Soltu.DM.02G022180
- Soltu.DM.03G003190
- Soltu.DM.04G010960
- Soltu.DM.10G027260
